Carbamoyl phosphate degradation in Kineothrix alysoides

Class: Metabolic intermediate metabolism. Proteins placed by automatic annotation (unreviewed entries).

Sub-pathway: CO(2) and NH(3) from carbamoyl phosphate
Step 1 of 1: carbamate kinase (EC 2.7.2.2). Genes: EDD76_10414 (A0A4R1R1T9)
  hydrogencarbonate + NH4(+) + ATP = carbamoyl phosphate + ADP + H2O + H(+) [RHEA:10152]
